RNA degradation - Dehalogenimonas sp. WBC-2
KEGG pathway dew03018
Organism: Dehalogenimonas sp. WBC-2 (Prokaryotes > Bacteria > Chloroflexota > Dehalogenimonas)
Genes are placed on KEGG's reference pathway by orthology. The organism may not use every step.
Class: Genetic Information Processing > Folding, sorting and degradation

Genes:
* DGWBC_1055: enolase [K01689; EC 4.2.1.11]
* DGWBC_1110: polyribonucleotide nucleotidyltransferase [K00962; EC 2.7.7.8]
* DGWBC_1542: ATP-dependent RNA helicase RhlE [K11927; EC 5.6.2.7]
* DGWBC_0310: ATP-dependent DNA helicase [K03654; EC 5.6.2.4]
* DGWBC_1663: transcription termination factor Rho [K03628]
* DGWBC_1777: hydrolase [K18682; EC 3.1.-.-]
* DGWBC_1353: Zn-dependent hydrolase [K12574; EC 3.1.-.-]
* DGWBC_1192: 6-phosphofructokinase [K00850; EC 2.7.1.11]
* dnaK (DGWBC_1635): Chaperone protein DnaK [K04043]
* groEL (DGWBC_1696): molecular chaperone GroEL [K04077; EC 5.6.1.7]
* DGWBC_0600: polyphosphate kinase 1 [K00937; EC 2.7.4.1]
* DGWBC_1653: tRNA nucleotidyltransferase [K00970; EC 2.7.7.19]
